kinin signaling pathway
Mus musculus, Rat Genome Database Pathway Ontology annotations

The active kinin peptides generated by the kallikrein-kinin cascade - bradykinin, kallidin and their C-terminal processed metabolites, signal via two G-protein coupled (GPCR) receptors. The two receptors employ similar signaling pathways but also exhibit distinct patterns. Type 1 receptor is inducible, type 2 is ubiquitous and can form heterodimers with angiotensin II receptors.

Identifier: PW:0001480
Parent terms: part of kallikrein-kinin cascade pathway
Evidence codes: ISO sequence orthology

Genes annotated directly (6):
- Arrb1 (arrestin, beta 1): ISO PMID:21145390
- Bdkrb1 (bradykinin receptor, beta 1): ISO PMID:15734727; ISO PMID:16177542
- Bdkrb2 (bradykinin receptor, beta 2): ISO PMID:15734727; ISO PMID:16177542
- Arrb2 (arrestin, beta 2): ISO PMID:21145390
- Kng1 (kininogen 1): ISO PMID:16177542
- Grk4 (G protein-coupled receptor kinase 4): ISO PMID:15734727
